A KEGG organism pathway
Organism: Desulfurivibrio alkaliphilus (Prokaryotes > Bacteria > Thermodesulfobacteriota > Desulfurivibrio)
The steps and any description are KEGG's general ones. This genome's genes are matched to them by orthology.

Reaction sequence 1:
(1) Chorismate => 3-[(1-Carboxyvinyl)oxy]benzoate. Chorismate <=> 3-[(1-Carboxyvinyl)oxy]benzoate + H2O (R10666, EC 4.2.1.151). Catalysed by chorismate dehydratase: DaAHT2_0569.
(2) 3-[(1-Carboxyvinyl)oxy]benzoate => 6-Amino-6-deoxyfutalosine. S-Adenosyl-L-methionine + 3-[(1-Carboxyvinyl)oxy]benzoate + H2O <=> 6-Amino-6-deoxyfutalosine + L-Methionine + HCO3- (R10667, EC 2.5.1.120). Catalysed by aminodeoxyfutalosine synthase: DaAHT2_0566.
(3) 6-Amino-6-deoxyfutalosine => Futalosine. 6-Amino-6-deoxyfutalosine + H2O <=> Futalosine + Ammonia (R10695, EC 3.5.4.40). Catalysed by aminodeoxyfutalosine deaminase: DaAHT2_0568.
(4) Futalosine => Dehypoxanthine futalosine. Futalosine + H2O <=> Dehypoxanthine futalosine + Hypoxanthine (R08587, EC 3.2.2.26). Catalysed by futalosine hydrolase: DaAHT2_0723.
(5) Dehypoxanthine futalosine => Cyclic dehypoxanthine futalosine. Dehypoxanthine futalosine + S-Adenosyl-L-methionine <=> Cyclic dehypoxanthine futalosine + 5'-Deoxyadenosine + L-Methionine (R08588, EC 1.21.98.1). Catalysed by cyclic dehypoxanthinyl futalosine synthase: DaAHT2_0567.
(6) Cyclic dehypoxanthine futalosine => 1,4-Dihydroxy-6-naphthoate. Cyclic dehypoxanthine futalosine <=> 1,4-Dihydroxy-6-naphthoate + Glycerone (R08589, EC 4.1.99.29). Catalysed by 5,8-dihydroxy-2-naphthoate synthase: DaAHT2_0724.

Further reactions:
  4-Hydroxybenzoate + all-trans-Polyprenyl diphosphate => 4-Hydroxy-3-polyprenylbenzoate. all-trans-Polyprenyl diphosphate + 4-Hydroxybenzoate <=> 4-Hydroxy-3-polyprenylbenzoate + Diphosphate (R05000, EC 2.5.1.39). Catalysed by 4-hydroxybenzoate polyprenyltransferase: DaAHT2_0572.
  2-Methoxy-6-all-trans-polyprenyl-1,4-benzoquinol => 5-Methoxy-2-methyl-3-(all-trans-polyprenyl)benzene-1,4-diol. S-Adenosyl-L-methionine + 2-Methoxy-6-all-trans-polyprenyl-1,4-benzoquinol <=> S-Adenosyl-L-homocysteine + 5-Methoxy-2-methyl-3-(all-trans-polyprenyl)benzene-1,4-diol (R09737, EC 2.1.1.201). Catalysed by demethylmenaquinone methyltransferase / 2-methoxy-6-polyprenyl-1,4-benzoquinol methylase: DaAHT2_0570.
  Demethylmenaquinol => Menaquinol. Demethylmenaquinol + S-Adenosyl-L-methionine <=> Menaquinol + S-Adenosyl-L-homocysteine (R09736, EC 2.1.1.163). Catalysed by demethylmenaquinone methyltransferase / 2-methoxy-6-polyprenyl-1,4-benzoquinol methylase: DaAHT2_0570.
  4-Hydroxy-3-polyprenylbenzoate => 2-Polyprenylphenol. 2-Polyprenylphenol + CO2 <=> 4-Hydroxy-3-polyprenylbenzoate (R04985, EC 4.1.1.98). Catalysed by flavin prenyltransferase: DaAHT2_0571.
  Phylloquinone => Phylloquinol. Phylloquinone + NADH + H+ <=> Phylloquinol + NAD+ (R03816, EC 1.6.5.2). Catalysed by NAD(P)H dehydrogenase (quinone): DaAHT2_0413.
  Menaquinone => Menaquinol. Menaquinone + H+ + NADH <=> Menaquinol + NAD+ (R02964, EC 1.6.5.2). Catalysed by NAD(P)H dehydrogenase (quinone): DaAHT2_0413.
  2-Polyprenyl-6-methoxy-1,4-benzoquinone + S-Adenosyl-L-methionine <=> 2-Polyprenyl-3-methyl-6-methoxy-1,4-benzoquinone + S-Adenosyl-L-homocysteine (R08774). Catalysed by demethylmenaquinone methyltransferase / 2-methoxy-6-polyprenyl-1,4-benzoquinol methylase: DaAHT2_0570.

Name of this pathway: Ubiquinone and other terpenoid-quinone biosynthesis - Desulfurivibrio alkaliphilus
KEGG pathway dak00130
Class: Metabolism > Metabolism of cofactors and vitamins

Modules complete in this genome:
  Menaquinone biosynthesis, futalosine pathway (M00930)
